Organism: Setaria viridis
Source: MapMan bin assignment (PLAZA 5.0)

Genes assigned to this bin (1):
- LOC117857948 (membrane-bound transcription factor site-2 protease homolog)

MapMan bin: Protein modification > targeting peptide maturation > endomembrane system > site-2 protease (S2P)
Identifier: 18.11.1.3
Parent bin: Protein modification > targeting peptide maturation > endomembrane system
